Phosphatidylserine biosynthesis in Chlorocebus sabaeus

Class: Phospholipid metabolism. Proteins placed by automatic annotation (unreviewed entries).

Member: L-serine-phosphatidylethanolamine phosphatidyltransferase (EC 2.7.8.29). Genes: ENSCSAG00000011045.1 (A0A0D9RF73)
  a 1,2-diacyl-sn-glycero-3-phosphoethanolamine + L-serine = a 1,2-diacyl-sn-glycero-3-phospho-L-serine + ethanolamine [RHEA:27606]
  1-octadecanoyl-2-(4Z,7Z,10Z,13Z,16Z,19Z-docosahexaenoyl)-sn-glycero-3-phosphoethanolamine + L-serine = 1-octadecanoyl-2-(4Z,7Z,10Z,13Z,16Z,19Z-docosahexaenoyl)-sn-glycero-3-phosphoserine + ethanolamine [RHEA:41492]
  1-(1Z-octadecenyl)-2-(9Z-octadecenoyl)-sn-glycero-3-phosphoethanolamine + L-serine = 1-(1Z-octadecenyl)-2-(9Z-octadecenoyl)-sn-glycero-3-phospho-L-serine + ethanolamine [RHEA:41600]
  1-octadecanoyl-2-(9Z-octadecenoyl)-sn-glycero-3-phosphoethanolamine + L-serine = 1-octadecanoyl-2-(9Z-octadecenoyl)-sn-glycero-3-phospho-L-serine + ethanolamine [RHEA:40795]
  1-hexadecanoyl-2-(9Z-octadecenoyl)-sn-glycero-3-phosphoethanolamine + L-serine = 1-hexadecanoyl-2-(9Z-octadecenoyl)-sn-glycero-3-phospho-L-serine + ethanolamine [RHEA:41484]
  1-octadecanoyl-2-(5Z,8Z,11Z,14Z)-eicosatetraenoyl-sn-glycero-3-phosphoethanolamine + L-serine = 1-octadecanoyl-2-(5Z,8Z,11Z,14Z)-eicosatetraenoyl-sn-glycero-3-phosphoserine + ethanolamine [RHEA:41500]
  1-(1Z-octadecenyl)-2-(4Z,7Z,10Z,13Z,16Z,19Z-docosahexaenoyl)-sn-glycero-3-phosphoethanolamine + L-serine = 1-(1Z-octadecenyl)-2-(4Z,7Z,10Z,13Z,16Z,19Z-docosahexaenoyl)-sn-glycero-3-phospho-L-serine + ethanolamine [RHEA:41496]
  1-(1Z-octadecenyl)-2-(5Z,8Z,11Z,14Z- eicosatetraenoyl)-sn-glycero-3-phosphoethanolamine + L-serine = 1-(1Z-octadecenyl)-2-(5Z,8Z,11Z,14Z-eicosatetraenoyl)-sn-glycero-3-phospho-L-serine + ethanolamine [RHEA:41604]
  1-hexadecanoyl-2-(4Z,7Z,10Z,13Z,16Z,19Z-docosahexaenoyl)-sn-glycero-3-phosphoethanolamine + L-serine = 1-hexadecanoyl-2-(4Z,7Z,10Z,13Z,16Z,19Z-docosahexaenoyl)-sn-glycero-3-phosphoserine + ethanolamine [RHEA:41488]
Member: L-serine-phosphatidylethanolamine phosphatidyltransferase (EC 2.7.8.29). Genes: ENSCSAG00000012419.1 (A0A0D9RJ15)
  a 1,2-diacyl-sn-glycero-3-phosphoethanolamine + L-serine = a 1,2-diacyl-sn-glycero-3-phospho-L-serine + ethanolamine [RHEA:27606]
  a 1,2-diacyl-sn-glycero-3-phosphocholine + L-serine = a 1,2-diacyl-sn-glycero-3-phospho-L-serine + choline [RHEA:45088]
